MapMan bin: Cell wall organisation > sporopollenin > biosynthesis > tetraketide alpha-pyrone reductase (TKPR)
Species: Tarenaya hassleriana
Database: MapMan bin assignment (PLAZA 5.0)
Identifier: 21.8.1.6
Parent bin: Cell wall organisation > sporopollenin > biosynthesis

Genes assigned to this bin (3):
- THA.LOC104807636
- THA.LOC104819701
- THA.LOC104821937
